Pathway: Ribosome biogenesis in eukaryotes - Burkholderia glumae BGR1
KEGG pathway bgl03008
Organism: Burkholderia glumae BGR1 (Prokaryotes > Bacteria > Betaproteobacteria > Burkholderia)
Derived from the reference map by orthology, which does not show that the pathway is active here.
Class: Genetic Information Processing > Translation

## Genes
  bglu_1g09640: Ribonuclease III [K03685; EC 3.1.26.3]
  bglu_1g09120: Oligoribonuclease [K13288; EC 3.1.-.-]
